Pathway: Two-component system - Bacteroides stercoris
KEGG pathway bste02020
Organism: Bacteroides stercoris (Prokaryotes > Bacteria > Bacteroidota > Bacteroides)
The steps and any description are KEGG's general ones. This genome's genes are matched to them by orthology.
Class: Environmental Information Processing > Signal transduction

Interactions and regulation (reference wiring, genes placed by orthology):
  Key: -> activation, -| inhibition, => induced expression, =| repressed expression, --- binding, -+- dissociation, ..> indirect effect, -/- lost interaction, ... state change.
  Orthophosphate is linked to K6V31_07850 [phoR] (relation type not given)
  Potassium cation -> K6V31_12565 [kdpD]

Genes:
  K6V31_07850: HAMP domain-containing histidine kinase [K07636; EC 2.7.13.3]
  K6V31_10535: alkaline phosphatase [K01077; EC 3.1.3.1]
  K6V31_11975: alkaline phosphatase [K01077; EC 3.1.3.1]
  K6V31_14235: alkaline phosphatase [K01077; EC 3.1.3.1]
  K6V31_12565: sensor protein KdpD [K07646; EC 2.7.13.3]
  kdpA (K6V31_12545): potassium-transporting ATPase subunit KdpA [K01546]
  kdpB (K6V31_12550): potassium-transporting ATPase subunit KdpB [K01547; EC 7.2.2.6]
  K6V31_12555: K(+)-transporting ATPase subunit
